Phagosome - Eremothecium gossypii
KEGG pathway ago04145
Organism: Eremothecium gossypii (Eukaryotes > Fungi > Ascomycetes > Saccharomycetes)
Projected from a reference pathway through KEGG orthologs, so not all of it need apply to this organism.
Class: Cellular Processes > Transport and catabolism

Phagocytosis is the process of taking in relatively large particles by a cell, and is a central mechanism in the tissue remodeling, inflammation, and defense against infectious agents. A phagosome is formed when the specific receptors on the phagocyte surface recognize ligands on the particle surface. After formation, nascent phagosomes progressively acquire digestive characteristics. This maturation of phagosomes involves regulated interaction with the other membrane organelles, including recycling endosomes, late endosomes and lysosomes. The fusion of phagosomes and lysosomes releases toxic products that kill most bacteria and degrade them into fragments. However, some bacteria have strategies to escape the bactericidal mechanisms associated with phagocytosis and survive within host phagocytes.

## Interactions and regulation (reference wiring, genes placed by orthology)
AGOS_AAL176C [RAB5C]/AGOS_ACL084C [RAB5C] binds AGOS_AGL113C [PIK3C3].
The complex of AGOS_ACR258W [DYNC1H]/AGOS_AFR331C [DYNC1I] + AGOS_ACR003C [RAB7A] binds the complex of AGOS_AFR441C [TUBA] + AGOS_ACR225C [TUBB].
AGOS_AFR441C [TUBA] binds AGOS_ACR225C [TUBB].

## Genes
AGOS_ADR220W: ADR220Wp [K08492]
AGOS_AGR267W: AGR267Wp [K08517]
AGOS_AAL176C: AAL176Cp [K07889]
AGOS_ACL084C: ACL084Cp [K07889]
AGOS_AGL113C: AGL113Cp [K00914; EC 2.7.1.137]
AGOS_AFL176C: AFL176Cp [K12182]
AGOS_ADR102W: ADR102Wp [K02145; EC 7.1.2.2]
AGOS_ADL380W: ADL380Wp [K02147]
AGOS_ADR146C: ADR146Cp [K02148]
AGOS_AAR130C: AAR130Cp [K02149]
AGOS_ADR358W: ADR358Wp [K02150]
AGOS_AGL052W: AGL052Wp [K02151]
AGOS_AAL076W: AAL076Wp [K02152]
AGOS_AAL005W: AAL005Wp [K02153]
AGOS_ADR127W: ADR127Wp [K02154]
AGOS_ADR177C: ADR177Cp [K02154]
AGOS_AER146C: AER146Cp [K02146]
AGOS_ACR181C: ACR181Cp [K02144]
AGOS_AEL074W: AEL074Wp [K02155]
AGOS_AFL141C: AFL141Cp [K02155]
AGOS_ACR071W: ACR071Wp [K03661]
AGOS_ACR003C: ACR003Cp [K07897; EC 3.6.5.2]
AGOS_ACR258W: ACR258Wp [K10413]
AGOS_AFR331C: AFR331Cp [K10415]
AGOS_AFR441C: AFR441Cp [K07374]
AGOS_ACR225C: ACR225Cp [K07375]
AGOS_AER188C: AER188Cp [K00921; EC 2.7.1.150]
AGOS_ADL369C: ADL369Cp [K10089]
AGOS_AFR596W: AFR596Wp [K10956]
AGOS_AFR613C: AFR613Cp [K10956]
AGOS_ACR234C: ACR234Cp [K09481]
AGOS_AGR157C: AGR157Cp [K07342]
